Formaldehyde degradation in Aspergillus brasiliensis CBS 101740

Class: One-carbon metabolism. Proteins placed by automatic annotation (unreviewed entries).

Sub-pathway: formate from formaldehyde (glutathione route)
Step 1 of 3: S-(hydroxymethyl)glutathione synthase (EC 4.4.1.22). Genes: ASPBRDRAFT_192815 (A0A1L9UYI4)
  S-(hydroxymethyl)glutathione = glutathione + formaldehyde [RHEA:22488]
